Lysine biosynthesis - Staphylococcus condimenti
KEGG pathway scv00300
Organism: Staphylococcus condimenti (Prokaryotes > Bacteria > Bacilli > Staphylococcus)
Projected from a reference pathway through KEGG orthologs, so not all of it need apply to this organism.
Class: Metabolism > Amino acid metabolism

Lysine biosynthesis, acetyl-DAP pathway, aspartate => lysine (module M00525, partly present)
(1) L-Aspartate => 4-Phospho-L-aspartate. ATP + L-Aspartate <=> ADP + 4-Phospho-L-aspartate (R00480, EC 2.7.2.4). Catalysed by aspartate kinase: A4G25_02295, A4G25_02620.
(2) 4-Phospho-L-aspartate => L-Aspartate 4-semialdehyde. L-Aspartate 4-semialdehyde + Orthophosphate + NADP+ <=> 4-Phospho-L-aspartate + NADPH + H+ (R02291, EC 1.2.1.11). Catalysed by aspartate-semialdehyde dehydrogenase: A4G25_02290.
(3) L-Aspartate 4-semialdehyde => (2S,4S)-4-Hydroxy-2,3,4,5-tetrahydrodipicolinate. L-Aspartate 4-semialdehyde + Pyruvate <=> (2S,4S)-4-Hydroxy-2,3,4,5-tetrahydrodipicolinate + H2O (R10147, EC 4.3.3.7). Catalysed by 4-hydroxy-tetrahydrodipicolinate synthase: A4G25_02285.
(4) (2S,4S)-4-Hydroxy-2,3,4,5-tetrahydrodipicolinate => 2,3,4,5-Tetrahydrodipicolinate. 2,3,4,5-Tetrahydrodipicolinate + NAD+ + H2O <=> (2S,4S)-4-Hydroxy-2,3,4,5-tetrahydrodipicolinate + NADH + H+ (R04198, EC 1.17.1.8). Catalysed by 4-hydroxy-tetrahydrodipicolinate reductase: A4G25_02280. Alternatively: 2,3,4,5-Tetrahydrodipicolinate + NADP+ + H2O <=> (2S,4S)-4-Hydroxy-2,3,4,5-tetrahydrodipicolinate + NADPH + H+ (R04199, EC 1.17.1.8). Catalysed by 4-hydroxy-tetrahydrodipicolinate reductase: A4G25_02280.
(5) 2,3,4,5-Tetrahydrodipicolinate => N-Acetyl-L-2-amino-6-oxopimelate. 2,3,4,5-Tetrahydrodipicolinate + Acetyl-CoA + H2O <=> N-Acetyl-L-2-amino-6-oxopimelate + CoA (R04364, EC 2.3.1.89). Catalysed by tetrahydrodipicolinate N-acetyltransferase: A4G25_02275.
(6) N-Acetyl-L-2-amino-6-oxopimelate => N6-Acetyl-LL-2,6-diaminoheptanedioate. N6-Acetyl-LL-2,6-diaminoheptanedioate + 2-Oxoglutarate <=> N-Acetyl-L-2-amino-6-oxopimelate + L-Glutamate (R04467, EC 2.6.1.-). Catalysed by aminotransferase: A4G25_04650.
(7) N6-Acetyl-LL-2,6-diaminoheptanedioate <=> LL-2,6-Diaminoheptanedioate. Reaction R02733. No gene is listed for this step.
(8) LL-2,6-Diaminoheptanedioate <=> meso-2,6-Diaminoheptanedioate. Reaction R02735. No gene is listed for this step.
(9) meso-2,6-Diaminoheptanedioate => L-Lysine. meso-2,6-Diaminoheptanedioate <=> L-Lysine + CO2 (R00451, EC 4.1.1.20). Catalysed by diaminopimelate decarboxylase: A4G25_02260.

Further reactions
  N-Succinyl-LL-2,6-diaminoheptanedioate => LL-2,6-Diaminoheptanedioate. N-Succinyl-LL-2,6-diaminoheptanedioate + H2O <=> Succinate + LL-2,6-Diaminoheptanedioate (R02734, EC 3.5.1.18). Catalysed by succinyl-diaminopimelate desuccinylase: A4G25_07610, A4G25_08510, A4G25_00735, A4G25_08415.
  UDP-N-acetylmuramoyl-L-alanyl-gamma-D-glutamyl-meso-2,6-diaminopimelate => UDP-N-acetylmuramoyl-L-alanyl-D-glutamyl-6-carboxy-L-lysyl-D-alanyl-D-alanine. ATP + UDP-N-acetylmuramoyl-L-alanyl-gamma-D-glutamyl-meso-2,6-diaminopimelate + D-Alanyl-D-alanine <=> ADP + Orthophosphate + UDP-N-acetylmuramoyl-L-alanyl-D-glutamyl-6-carboxy-L-lysyl-D-alanyl-D-alanine (R04617, EC 6.3.2.10). Catalysed by UDP-N-acetylmuramoyl-tripeptide--D-alanyl-D-alanine ligase: A4G25_12260.
  L-Homoserine <=> L-Aspartate 4-semialdehyde. L-Homoserine + NAD+ <=> L-Aspartate 4-semialdehyde + NADH + H+ (R01773, EC 1.1.1.3). Catalysed by homoserine dehydrogenase: A4G25_02615.
  L-Homoserine <=> L-Aspartate 4-semialdehyde. L-Homoserine + NADP+ <=> L-Aspartate 4-semialdehyde + NADPH + H+ (R01775, EC 1.1.1.3). Catalysed by homoserine dehydrogenase: A4G25_02615.
